Organism: Oryza alta
Source: MapMan bin assignment (PLAZA 5.0)

Genes assigned to this bin (19):
GWHGAZTO049434, GWHGAZTO049437, GWHGAZTO049443, GWHGAZTO049445, GWHGAZTO052190, GWHGAZTO070109, GWHGAZTO070115, GWHGAZTO070118, GWHGAZTO070120, GWHGAZTO070123, GWHGAZTO096022, GWHGAZTO096031, GWHGAZTO096032, GWHGAZTO096033, GWHGAZTO096035, GWHGAZTO096036, GWHGAZTO096037, GWHGAZTO096042, GWHGAZTO098600

MapMan bin: Protein homeostasis > ubiquitin-proteasome system > ubiquitin-fold protein deconjugation > ubiquitin deconjugation > UBP deubiquitinase activities > deubiquitinase (UBP1-2)
Identifier: 19.2.3.1.1.1
Parent bin: Protein homeostasis > ubiquitin-proteasome system > ubiquitin-fold protein deconjugation > ubiquitin deconjugation > UBP deubiquitinase activities
